Vitamin B2 metabolism in Tannerella forsythia ATCC 43037
Subsystem of AGORA2 Tannerella forsythia ATCC 43037, a genome-scale metabolic model of Tannerella forsythia ATCC 43037, version 2.01. It holds 14 reactions and 12 genes.

reaction | equation | compartment | EC | gene rule | PMID
DB4PS: 3,4-Dihydroxy-2-butanone-4-phosphate synthase | D-ribulose 5-phosphate(2-) → 3,4-dihydroxy-2-butanone 4-phosphate + Formate + H+ | cytosol | 4.1.99.12 | 203275.8.1512_6.peg | -
RBFSa: riboflavin synthase | 4-(1-D-Ribitylamino)-5-aminouracil + 3,4-dihydroxy-2-butanone 4-phosphate → 6,7-Dimethyl-8-(1-D-ribityl)lumazine + 2 H2O + phosphate | cytosol | 2.5.1.9 | 203275.8.536_8.peg | -
RBFSb: riboflavin synthase | 2 6,7-Dimethyl-8-(1-D-ribityl)lumazine → 4-(1-D-Ribitylamino)-5-aminouracil + Riboflavin | cytosol | 2.5.1.9 | 203275.8.209_10.peg | -
RBFK: Riboflavin Kinase | ATP + Riboflavin → ADP + FMN + H+ | cytosol | 2.7.1.26 | 203275.8.1478_19_17.peg | -
FMNAT: FMN Adenylyltransferase | ATP + FMN + H+ → FAD + Diphosphate | cytosol | 2.7.7.2 | 203275.8.1478_19_17.peg | -
FADRx: FAD reductase | FAD + H+ + NADH → FADH2 + NAD+ | cytosol | 1.5.1.36, 1.5.1.37, 1.5.1.45 | g.26084.CDS.2359 | -
FERO: Ferroxidase | 4 Fe2+ + 4 H+ + O2 → 4 Fe3+ + 2 H2O | cytosol | 1.16.3.1 | g.26084.CDS.2417 | -
GTPCII: GTP cyclohydrolase II | GTP + 3 H2O → 2,5-Diamino-6-hydroxy-4-(5-phosphoribosylamino)-pyrimidine + Formate + 2 H+ + Diphosphate | cytosol | 3.5.4.25 | 203275.8.1512_6.peg | -
DHPPDA: diaminohydroxyphosphoribosylaminopyrimidine deaminase | 2,5-Diamino-6-hydroxy-4-(5-phosphoribosylamino)-pyrimidine + H2O + H+ → 5-Amino-6-(5-phosphoribosylamino)uracil + Ammonium | cytosol | 3.5.4.26 | g.26084.CDS.1025 and g.26084.CDS.1025 | -
APRAUR: 5-amino-6-(5-phosphoribosylamino)uracil reductase | 5-Amino-6-(5-phosphoribosylamino)uracil + H+ + NADPH → 5-Amino-6-(5-phosphoribitylamino)uracil + NADP+ | cytosol | 1.1.1.193 | 203275.8.1298_2_5.peg | -
GTPCII2: GTP cyclohydrolase II (25drapp) | GTP + 3 H2O → 2,5-Diamino-6-(ribosylamino)-4-(3H)-pyrimidinone 5-phosphate + Formate + 2 H+ + Diphosphate | cytosol | 3.5.4.25 | 203275.8.peg.1512 | -
DHPPDA2: diaminohydroxyphosphoribosylaminopryrimidine deaminase (25drapp) | 2,5-Diamino-6-(ribosylamino)-4-(3H)-pyrimidinone 5-phosphate + H2O + H+ → 5-Amino-6-(5-phosphoribosylamino)uracil + Ammonium | cytosol | 3.5.4.26 | 203275.8.1298_2_5.peg | -
GTPDPK: GTP diphosphokinase | ATP + GTP → AMP + Guanosine 3-diphosphate 5-triphosphate + H+ | cytosol | 2.7.6.5 | g.26084.CDS.1566 or g.26084.CDS.409 | -
NTD5_a: 5-Nucleotidase (dTMP) | H2O + NMN → phosphate + N-Ribosylnicotinamide | cytosol | 3.1.3.35, 3.1.3.5, 3.1.3.89 | g.26084.CDS.1986 | -